MapMan bin: Protein biosynthesis > ribosome biogenesis > small ribosomal subunit (SSU) > SSU processome > pre-40S ribosomal subunit nuclear assembly > UtpB module > assembly factor (UTP12)
Species: Medicago truncatula
Database: MapMan bin assignment (PLAZA 5.0)
Identifier: 17.1.3.2.1.3.3
Parent bin: Protein biosynthesis > ribosome biogenesis > small ribosomal subunit (SSU) > SSU processome > pre-40S ribosomal subunit nuclear assembly > UtpB module

Genes assigned to this bin (1):
- Medtr4g123597
